L-serine biosynthesis in Saccharobesus litoralis

Class: Amino-acid biosynthesis. Proteins placed by automatic annotation (unreviewed entries).

Sub-pathway: L-serine from 3-phospho-D-glycerate
Step 1 of 3: phosphoglycerate dehydrogenase (EC 1.1.1.95); 2-oxoglutarate reductase (EC 1.1.1.399). Genes: C2869_11280 (A0A2S0VS15), C2869_14185 (A0A2S0VTG7)
  (2R)-3-phosphoglycerate + NAD(+) = 3-phosphooxypyruvate + NADH + H(+) [RHEA:12641]
  (R)-2-hydroxyglutarate + NAD(+) = 2-oxoglutarate + NADH + H(+) [RHEA:49612]
Step 2 of 3: phosphoserine transaminase (EC 2.6.1.52). Genes: serC (C2869_05615, A0A2S0VP20), C2869_14180 (A0A2S0VTI5)
  O-phospho-L-serine + 2-oxoglutarate = 3-phosphooxypyruvate + L-glutamate [RHEA:14329]
  4-(phosphooxy)-L-threonine + 2-oxoglutarate = (R)-3-hydroxy-2-oxo-4-phosphooxybutanoate + L-glutamate [RHEA:16573]
Step 3 of 3: phosphoserine phosphatase (EC 3.1.3.3). Genes: serB (C2869_07170, A0A2S0VXQ0)
  O-phospho-D-serine + H2O = D-serine + phosphate [RHEA:24873]
  O-phospho-L-serine + H2O = L-serine + phosphate [RHEA:21208]
